S-adenosyl-L-methionine biosynthesis in Mesorhizobium australicum WSM2073

Class: Amino-acid biosynthesis. Proteins placed by automatic annotation (unreviewed entries).

Sub-pathway: S-adenosyl-L-methionine from L-methionine
Step 1 of 1: methionine adenosyltransferase (EC 2.5.1.6). Genes: metK (Mesau_05687, L0KRC8)
  L-methionine + ATP + H2O = S-adenosyl-L-methionine + phosphate + diphosphate [RHEA:21080]

Not placed at a step:
Other members. Genes: Mesau_00026 (L0KB45)
